Organism: Digitaria exilis
Source: MapMan bin assignment (PLAZA 5.0)

Genes assigned to this bin (2):
- Dexi5A01G0037370
- DexiUA01G0011760

MapMan bin: Carbohydrate metabolism > oxidative pentose phosphate pathway > non-oxidative phase > transaldolase
Identifier: 3.9.2.4
Parent bin: Carbohydrate metabolism > oxidative pentose phosphate pathway > non-oxidative phase
